# Mismatch repair - Aquirufa antheringensis
KEGG pathway aanh03430
Organism: Aquirufa antheringensis (Prokaryotes > Bacteria > Bacteroidota > Aquirufa)
Derived from the reference map by orthology, which does not show that the pathway is active here.
Class: Genetic Information Processing > Replication and repair

[Genes]
mutS (G9X63_07995): DNA mismatch repair protein MutS [K03555]
G9X63_08925: endonuclease MutS2 [K07456]
mutL (G9X63_01015): DNA mismatch repair endonuclease MutL [K03572]
G9X63_04455: UvrD-helicase domain-containing protein [K03657; EC 5.6.2.4]
recJ (G9X63_05765): single-stranded-DNA-specific exonuclease RecJ [K07462; EC 3.1.-.-]
ssb (G9X63_04445): single-stranded DNA-binding protein [K03111]
dnaE (G9X63_09930): DNA polymerase III subunit alpha [K02337; EC 2.7.7.7]
dnaN (G9X63_03270): DNA polymerase III subunit beta [K02338; EC 2.7.7.7]
G9X63_08300: DNA polymerase III subunit gamma/tau [K02343; EC 2.7.7.7]
G9X63_06555: 3'-5' exonuclease [K02342; EC 2.7.7.7]
ligA (G9X63_10195): NAD-dependent DNA ligase LigA [K01972; EC 6.5.1.2]
